Lipoprotein biosynthesis (signal peptide cleavage) in Marinomonas arctica

Class: Protein modification. Proteins placed by automatic annotation (unreviewed entries).

Other members. Genes: lspA (IBG28_17380, A0A7H1J4K1), lspA (IBG28_19775, A0A7H1J5T2)
